Organism: Gallus gallus

Receptors in cell-cell communication lists:
1. PDGFRB: listed by ConnectomeDB2025; inferred from the human pair; PMID 14514732

Ligand: PDGFD